Organism: Olea europaea
Source: MapMan bin assignment (PLAZA 5.0)

Genes assigned to this bin (1):
- Oeu013420.1

MapMan bin: Cell cycle organisation > mitosis and meiosis > meiotic recombination > meiotic crossover > class I interference-sensitive crossover pathway > accessory protein (SPO22/ZIP4)
Identifier: 13.3.5.5.1.5
Parent bin: Cell cycle organisation > mitosis and meiosis > meiotic recombination > meiotic crossover > class I interference-sensitive crossover pathway
